Phenylacetate degradation in Ciceribacter ferrooxidans

Class: Aromatic compound metabolism. Proteins placed by automatic annotation (unreviewed entries).

Member: phenylacetate--CoA ligase (EC 6.2.1.30). Genes: paaF (EUU22_00445, A0A4Q2TZ29)
  2-phenylacetate + ATP + CoA = phenylacetyl-CoA + AMP + diphosphate [RHEA:20956]
